# Pentose and glucuronate interconversions - Hydrogenophaga crocea
KEGG pathway hcz00040
Organism: Hydrogenophaga crocea (Prokaryotes > Bacteria > Betaproteobacteria > Hydrogenophaga)
The steps and any description are KEGG's general ones. This genome's genes are matched to them by orthology.
Class: Metabolism > Carbohydrate metabolism

Reactions
- UDP-glucose <=> UDP-glucuronate. UDP-glucose + H2O + 2 NAD+ <=> UDP-glucuronate + 2 NADH + 2 H+ (R00286, EC 1.1.1.22). Catalysed by UDPglucose 6-dehydrogenase: G9Q37_06915.
- D-Glucose 1-phosphate => UDP-glucose. UTP + D-Glucose 1-phosphate <=> Diphosphate + UDP-glucose (R00289, EC 2.7.7.9). Catalysed by UTP--glucose-1-phosphate uridylyltransferase: galU (G9Q37_02010).
- 2,5-Dioxopentanoate => 2-Oxoglutarate. 2,5-Dioxopentanoate + NAD+ + H2O <=> 2-Oxoglutarate + NADH + H+ (R11768, EC 1.2.1.-). Catalysed by alpha-ketoglutaric semialdehyde dehydrogenase: G9Q37_15090.
- D-Ribulose 5-phosphate <=> D-Xylulose 5-phosphate (R01529, EC 5.1.3.1). Catalysed by ribulose-phosphate 3-epimerase: rpe (G9Q37_18730).
